# Bacterial invasion of epithelial cells - Drosophila yakuba
KEGG pathway dya05100
Organism: Drosophila yakuba (Eukaryotes > Animals > Insects > Diptera)
Genes are placed on KEGG's reference pathway by orthology. The organism may not use every step.
Class: Human Diseases > Infectious disease: bacterial

## Interactions and regulation (reference wiring, genes placed by orthology)
Key: -> activation, -| inhibition, => induced expression, =| repressed expression, --- binding, -+- dissociation, ..> indirect effect, -/- lost interaction, ... state change.
Dyak_GE16998 [CTNNB1] is linked to Dyak_GE19475 [CTNNA] (relation type not given)
Dyak_GE20600 [SRC] -> Dyak_GE13847 [PTK2]
Dyak_GE15757 [ITGB1] -> Dyak_GE19735 [ILK]/Dyak_GE23057 [ILK]
Dyak_GE19735 [ILK]/Dyak_GE23057 [ILK] phosphorylates Dyak_GE12653 [PXN]
Dyak_GE12653 [PXN] -> Dyak_Act57B group (Dyak_Act57B, Dyak_GE12149 [ACTB_G1], Dyak_GE19434 [ACTB_G1], Dyak_GE24312 [ACTB_G1], Dyak_GE26273 [ACTB_G1], Dyak_GE28345 [ACTB_G1])
Dyak_GE16736 [PIK3R1_2_3]/Dyak_GE25053 [PIK3CA_B_D] -> Dyak_GE15867 [CDC42]
Dyak_GE15867 [CDC42] -> Dyak_GE10492 [WASL]
Dyak_GE10492 [WASL] -> Dyak_GE15964 [ACTR2] group (Dyak_GE15964 [ACTR2], Dyak_GE20375 [ACTR3], Dyak_GE18163 [ARPC5], Dyak_GE13659 [ARPC4], Dyak_GE15621 [ARPC3], Dyak_GE24343 [ARPC3], Dyak_GE11416 [ARPC1A_B], Dyak_Arc-p34)
Dyak_GE15964 [ACTR2] group -> Dyak_Act57B group
Dyak_GE14540 [CRK] -> Dyak_GE10396 [DOCK1]
Dyak_GE10396 [DOCK1] -> Dyak_GE20412 [RAC1] group (Dyak_GE20412 [RAC1], Dyak_GE20972 [RAC1], Dyak_GE23748 [RAC1], Dyak_GE24773 [RAC1])
Dyak_GE18571 [ELMO1] -> Dyak_GE10396 [DOCK1]
Dyak_GE11751 [RHOA] -> Dyak_Act57B group
Dyak_GE16966 [VCL] -> Dyak_Act57B group

## Genes
Dyak_GE10140: uncharacterized protein [K13728]
Dyak_GE10396: uncharacterized protein, isoform B [K13708]
Dyak_GE10492: uncharacterized protein, isoform A [K23612]
Dyak_GE11416: uncharacterized protein, isoform A [K05757]
Dyak_GE11751: uncharacterized protein, isoform A [K04513]
Dyak_GE12149: uncharacterized protein [K05692]
Dyak_GE12653: uncharacterized protein, isoform D [K05760]
Dyak_Arc-p34 (Dyak_GE13307): Arc-p34 [K05758]
Dyak_GE13659: uncharacterized protein [K05755]
Dyak_GE13847: uncharacterized protein, isoform B [K05725; EC 2.7.10.2]
Dyak_GE14540: uncharacterized protein, isoform D [K04438]
Dyak_GE15621: uncharacterized protein, isoform A [K05756]
Dyak_GE15757: uncharacterized protein, isoform B [K05719]
Dyak_GE15867: uncharacterized protein [K04393]
Dyak_GE15964: uncharacterized protein, isoform A [K17260]
Dyak_GE16016: uncharacterized protein, isoform A [K04646]
Dyak_GE16736: uncharacterized protein [K02649]
Dyak_GE16966: uncharacterized protein [K05700]
Dyak_GE16998: uncharacterized protein, isoform A [K02105]
Dyak_GE17235: uncharacterized protein, isoform B [K01528; EC 3.6.5.5]
Dyak_Act57B (Dyak_GE17558): Act57B, isoform A [K05692]
Dyak_GE17923: uncharacterized protein [K16942]
Dyak_GE18163: uncharacterized protein [K05754]
Dyak_GE18571: uncharacterized protein [K12366]
Dyak_GE19434: uncharacterized protein [K05692]
Dyak_GE19475: uncharacterized protein [K05691]
Dyak_GE19653: uncharacterized protein [K04645]
Dyak_GE19735: uncharacterized protein [K06272; EC 2.7.11.1]
Dyak_GE20375: uncharacterized protein [K18584]
Dyak_GE20412: uncharacterized protein [K04392]
Dyak_GE20600: uncharacterized protein, isoform A [K05704; EC 2.7.10.2]
Dyak_GE20742: uncharacterized protein [K04707; EC 2.3.2.27]
Dyak_GE20839: uncharacterized protein [K06279]
Dyak_GE20972: uncharacterized protein [K04392]
Dyak_GE23057: uncharacterized protein [K06272; EC 2.7.11.1]
Dyak_GE23454: uncharacterized protein [K16939]
Dyak_GE23748: uncharacterized protein [K04392]
Dyak_GE24312: uncharacterized protein [K05692]
Dyak_GE24343: uncharacterized protein [K05756]
Dyak_GE24773: uncharacterized protein [K04392]
Dyak_GE25053: uncharacterized protein, isoform A [K00922; EC 2.7.1.153]
Dyak_Sep2 (Dyak_GE25056): septin 2, isoform A [K16939]
Dyak_GE26273: uncharacterized protein [K05692]
Dyak_GE28345: uncharacterized protein [K05692]
